A KEGG organism pathway
Organism: Rhizobium etli bv. mimosae Mim1 (Prokaryotes > Bacteria > Alphaproteobacteria > Rhizobium)
Projected from a reference pathway through KEGG orthologs, so not all of it need apply to this organism.

Interactions and regulation (reference wiring, genes placed by orthology)
Key: -> activation, -| inhibition, => induced expression, =| repressed expression, --- binding, -+- dissociation, ..> indirect effect, -/- lost interaction, ... state change.
raiI-1 is linked to REMIM1_CH02967 [cinR] via N-(3-Hydroxy-7-cis-tetradecenoyl)homoserine lactone
REMIM1_CH02967 [cinR] => raiI-1
traI is linked to traR via N-(3-Oxooctanoyl)homoserine lactone
traR => traI; trbB group (trbB, trbC, trbD, trbE, trbJ, trbK, trbL, trbF, trbG, trbH, trbI)
raiI-2 is linked to REMIM1_PF00438 [raiR] via N-Hexanoyl-L-homoserine lactone/N-Heptanoylhomoserine lactone/N-Octanoyl-L-homoserine lactone
REMIM1_PF00438 [raiR] => raiI-2
traM -| traR
traR => traM

Genes
hfq (REMIM1_CH02013): RNA-binding protein Hfq [K03666]
aroG (REMIM1_CH02383): phospho-2-dehydro-3-deoxyheptonate aldolase [K01626; EC 2.5.1.54]
REMIM1_CH02389: 3-deoxy-7-phosphoheptulonate synthase protein [K01626; EC 2.5.1.54]
REMIM1_CH02761: phenazine biosynthesis PhzC/PhzF-like protein [K06998; EC 5.3.3.17]
REMIM1_CH03569: phenazine biosynthesis PhzC/PhzF-like protein [K06998; EC 5.3.3.17]
kdpE (REMIM1_PD00275): response regulator protein KdpE [K07667]
REMIM1_PA00100: LuxR family transcriptional regulator protein [K07782]
REMIM1_CH04098: LuxR family transcriptional regulator protein [K07782]
raiI-1 (REMIM1_CH02968): acyl-homoserine-lactone synthase 1 [K20248; EC 2.3.1.184]
REMIM1_CH02967: LuxR family transcriptional regulator protein [K20252]
traI (REMIM1_PC00262): autoinducer synthesis protein TraI [K22955; EC 2.3.1.184]
traR (REMIM1_PC00250): transcriptional regulator TraR [K19732]
trbB (REMIM1_PC00261): conjugal transfer protein TrbB [K20527; EC 7.4.2.8]
trbC (REMIM1_PC00260): conjugal transfer protein TrbC [K20528]
trbD (REMIM1_PC00259): conjugal transfer protein TrbD [K20529]
trbE (REMIM1_PC00258): conjugal transfer protein TrbE [K20530; EC 7.4.2.8]
trbJ (REMIM1_PC00257): conjugal transfer protein TrbJ [K20266]
trbK (REMIM1_PC00256): conjugal transfer protein TrbK [K20555]
trbL (REMIM1_PC00255): conjugal transfer protein TrbL [K07344]
trbF (REMIM1_PC00254): conjugal transfer protein TrbF [K20531]
trbG (REMIM1_PC00253): conjugal transfer protein TrbG [K20532]
trbH (REMIM1_PC00252): conjugal transfer protein TrbH [K20267]
trbI (REMIM1_PC00251): conjugal transfer protein TrbI [K20533]
raiI-2 (REMIM1_PF00437): acyl-homoserine-lactone synthase 2 [K20249; EC 2.3.1.184]
REMIM1_PF00438: LuxR family transcriptional activator protein [K25873]
traM (REMIM1_PC00249): transcriptional repressor TraM [K20272]
REMIM1_CH02941: spermidine/putrescine ABC transporter substrate-binding protein [K02055]
REMIM1_CH02959: spermidine/putrescine ABC transporter substrate-binding protein [K02055]
REMIM1_CH03737: spermidine/putrescine ABC transporter substrate-binding protein [K02055]
REMIM1_PB00030: spermidine/putrescine ABC transporter substrate-binding protein [K02055]
REMIM1_PE00227: spermidine/putrescine ABC transporter substrate-binding protein [K02055]
REMIM1_PE00243: spermidine/putrescine ABC transporter substrate-binding protein [K02055]
REMIM1_PC00171: spermidine/putrescine ABC transporter substrate-binding protein [K02055]
REMIM1_CH03477: spermidine/putrescine ABC transporter substrate-binding protein [K02055]
REMIM1_CH02943: spermidine/putrescine ABC transporter permease protein [K02053]
REMIM1_CH02957: spermidine/putrescine ABC transporter permease protein [K02053]
REMIM1_CH03740: spermidine/putrescine ABC transporter permease protein [K02053]
REMIM1_PB00032: spermidine/putrescine ABC transporter permease protein [K02053]
potI-2 (REMIM1_PE00245): prutescine ABC transporter permease protein PotI 2 [K02053]
REMIM1_CH03479: spermidine/putrescine ABC transporter permease protein [K02053]
REMIM1_PC00172: spermidine/putrescine ABC transporter permease protein [K02053, K02054]
REMIM1_PE00228: spermidine/putrescine ABC transporter permease protein [K02053, K02054]
REMIM1_CH02942: spermidine/putrescine ABC transporter permease protein [K02054]
REMIM1_CH02958: spermidine/putrescine ABC transporter permease protein [K02054]
REMIM1_CH03739: spermidine/putrescine ABC transporter permease protein [K02054]
REMIM1_PB00031: spermidine/putrescine ABC transporter permease protein [K02054]
REMIM1_PE00244: spermidine/putrescine ABC transporter permease protein [K02054]
REMIM1_CH03478: spermidine/putrescine ABC transporter permease protein [K02054]
potA-1 (REMIM1_CH02944): spermidine/putrescine ABC transporter ATP-binding protein PotA 1 [K02052]
potA-2 (REMIM1_CH02960): spermidine/putrescine ABC transporter ATP-binding protein PotA 2 [K02052]
REMIM1_CH03738: spermidine/putrescine ABC transporter ATP-binding protein [K02052]
potA-3 (REMIM1_PB00033): spermidine/putrescine ABC transporter ATP-binding protein PotA 3 [K02052]
potA-5 (REMIM1_PE00229): spermidine/putrescine ABC transporter ATP-binding protein PotA 5 [K02052]
potA-6 (REMIM1_PE00242): spermidine/putrescine ABC transporter ATP-binding protein PotA 6 [K02052]
potA-4 (REMIM1_PC00173): spermidine/putrescine ABC transporter ATP-binding protein PotA 4 [K02052]
REMIM1_CH03480: spermidine/putrescine ABC transporter ATP-binding protein [K02052]
REMIM1_PE00411: high-affinity branched-amino acid ABC transporter substrate-binding protein [K01999]
REMIM1_PD00291: high-affinity branched-chain amino acid ABC transporter substrate-binding protein [K01999]
REMIM1_CH02279: amino acid ABC transporter substrate-binding protein [K01999]
REMIM1_PF00362: ABC transporter substrate-binding protein [K01999]
REMIM1_CH03381: high-affinity branched-chain amino acid ABC transporter substrate-binding protein [K01999]
REMIM1_CH03142: Leu/Ile/Val ABC transporter substrate-binding protein [K01999]
REMIM1_PC00063: high-affinity branched-chain amino acid ABC transporter substrate-binding protein [K01999]
REMIM1_CH03509: high-affinity branched-chain amino acid ABC transporter substrate-binding protein [K01999]
REMIM1_PF00906: high-affinity branched-chain amino acid ABC transporter substrate-binding protein [K01999]
REMIM1_CH01488: branched-chain amino acid ABC transporter permease protein [K01997]
livH-3 (REMIM1_PE00413): high-affinity branched-chain amino acid ABC transporter permease protein LivH 3 [K01997]
livH-2 (REMIM1_PD00294): high-affinity branched-chain amino acid ABC transporter permease protein LivH 2 [K01997]
REMIM1_PF00360: high-affinity branched-chain amino acid ABC transporter permease protein [K01997]
livH-1 (REMIM1_CH03386): high-affinity branched-chain amino acid ABC transporter permease protein LivH 1 [K01997]
REMIM1_PC00061: high-affinity branched-chain amino acid ABC transporter permease protein [K01997]
REMIM1_CH03510: high-affinity branched-chain amino acid ABC transporter permease protein [K01997]
REMIM1_PF00909: high-affinity branched-chain amino acid ABC transporter permease protein [K01997]
REMIM1_CH03511: high-affinity branched-chain amino acid ABC transporter permease protein [K01998]
livM-3 (REMIM1_PE00412): high-affinity branched-chain amino acid ABC transporter permease protein LivM 3 [K01998]
livM-2 (REMIM1_PD00295): high-affinity branched-chain amino acid ABC transporter permease protein LivM 2 [K01998]
REMIM1_PF00910: high-affinity branched-chain amino acid ABC transporter permease protein [K01998]
REMIM1_PC00062: high-affinity branched-chain amino acid ABC transporter permease protein [K01998]
REMIM1_PF00361: high-affinity branched-chain amino acid ABC transporter permease protein [K01998]
livM-1 (REMIM1_CH03385): high-affinity branched-chain amino acid ABC transporter permease protein LivM 1 [K01998]
livG-3 (REMIM1_PE00415): high-affinity branched-chain amino acid ABC transporter ATP-binding protein LivG 3 [K01995]
livG-2 (REMIM1_PD00292): high-affinity branched-chain amino acid ABC transporter ATP-binding protein LivG 2 [K01995]
REMIM1_CH03512: high-affinity branched-chain amino acid ABC transporter ATP-binding protein [K01995]
REMIM1_PF00359: high-affinity branched-chain amino acid ABC transporter ATP-binding protein [K01995]
livG-1 (REMIM1_CH03384): high-affinity branched-chain amino acid ABC transporter ATP-binding protein LivG 1 [K01995]
REMIM1_PC00059: high-affinity branched-chain amino acid ABC transporter ATP-binding protein [K01995]
REMIM1_PF00907: high-affinity branched-chain amino acid ABC transporter ATP-binding protein [K01995]
REMIM1_CH03513: high-affinity branched-chain amino acid ABC transporter ATP-binding protein [K01996]
livF-3 (REMIM1_PE00414): high-affinity branched-chain amino acid ABC transporter ATP-binding protein LivF 3 [K01996]
livF-2 (REMIM1_PD00293): high-affinity branched-chain amino acid ABC transporter ATP-binding protein LivF 2 [K01996]
REMIM1_PF00908: high-affinity branched-chain amino acid ABC transporter ATP-binding protein [K01996]
REMIM1_PC00060: high-affinity branched-chain amino acid ABC transporter ATP-binding protein [K01996]
REMIM1_PF00363: high-affinity branched-chain amino acid ABC transporter ATP-binding protein [K01996]
livF-1 (REMIM1_CH03383): high-affinity branched-chain amino acid ABC transporter ATP-binding protein LivF 1 [K01996]
REMIM1_PF00261: metallo-beta-lactamase family hydrolase protein [K13075; EC 3.1.1.81]
fadD (REMIM1_CH00490): long-chain-fatty-acid--CoA ligase [K01897; EC 6.2.1.3]
REMIM1_PE00431: long-chain-fatty-acid--CoA ligase protein [K01897; EC 6.2.1.3]
REMIM1_PF00897: long-chain-fatty-acid--CoA ligase protein [K01897; EC 6.2.1.3]
REMIM1_CH02747: Fur family ferric uptake regulator protein [K09823]
REMIM1_CH01525: riboflavin biosynthesis RibD-like protein [K11752; EC 3.5.4.26, 1.1.1.193]
REMIM1_PD00384: hypothetical protein [K09936]
REMIM1_PD00385: hypothetical protein [K09936]
oppA (REMIM1_CH03145): oligopeptide ABC transporter substrate-binding protein OppA [K15580]
oppB (REMIM1_CH03146): oligopeptide ABC transporter permease protein OppB [K15581]
oppC (REMIM1_CH03147): oligopeptide ABC transporter permease protein OppC [K15582]
oppD (REMIM1_CH03148): oligopeptide ABC transporter ATP-binding protein OppD [K15583]
oppF (REMIM1_CH03149): oligopeptide ABC transporter ATP-binding protein OppF [K10823]
REMIM1_CH00226: peptide ABC transporter substrate-binding protein [K02035]
REMIM1_CH00619: oligopeptide ABC transporter substrate-binding protein [K02035]
REMIM1_PA00105: oligopeptide ABC transporter substrate-binding protein [K02035]
REMIM1_PA00136: oligopeptide ABC transporter substrate-binding protein [K02035]
REMIM1_PD00205: oligopeptide ABC transporter substrate-binding protein [K02035]
dppA-2 (REMIM1_CH02067): dipeptide ABC transporter substrate-binding protein DppA 2 [K02035]
dppA-4 (REMIM1_PF00686): dipeptide ABC transporter substrate-binding protein DppA 4 [K02035]
REMIM1_PF00691: oligopeptide ABC transporter substrate-binding protein [K02035]
REMIM1_PB00144: oligopeptide ABC transporter substrate-binding protein [K02035]
REMIM1_PB00149: oligopeptide ABC transporter substrate-binding protein [K02035]
REMIM1_PD00358: dipeptide ABC transporter substrate-binding protein [K02035]
REMIM1_PF00562: dipeptide ABC transporter substrate-binding protein [K02035]
REMIM1_CH02107: peptide ABC transporter substrate-binding protein [K02035]
REMIM1_PD00351: oligopeptide ABC transporter substrate-binding protein [K02035]
REMIM1_PD00040: oligopeptide ABC transporter substrate-binding protein [K02035]
dppA-3 (REMIM1_CH04086): dipeptide ABC transporter substrate-binding protein DppA 3 [K02035]
REMIM1_PC00153: dipeptide/oligopeptide ABC transporter substrate-binding protein [K02035]
REMIM1_PC00176: dipeptide/oligopeptide ABC transporter substrate-binding protein [K02035]
REMIM1_PF00336: dipeptide/oligopeptide ABC transporter substrate-binding protein [K02035]
REMIM1_PF00338: dipeptide/oligopeptide ABC transporter substrate-binding protein [K02035]
REMIM1_PF00306: dipeptide ABC-type transporter substrate-binding protein [K02035]
REMIM1_PF00321: dipeptide/oligopeptide ABC transporter substrate-binding protein [K02035]
REMIM1_PA00036: oligopeptide ABC transporter substrate-binding protein [K02035]
REMIM1_CH00225: peptide ABC transporter permease protein [K02033]
REMIM1_CH00618: oligopeptide ABC transporter permease protein [K02033]
REMIM1_PA00102: oligopeptide ABC transporter permease protein [K02033]
REMIM1_PA00137: oligopeptide ABC transporter permease protein [K02033]
REMIM1_PD00204: oligopeptide ABC transporter permease protein [K02033]
dppB-2 (REMIM1_CH02068): dipeptide ABC transporter permease protein DppB 2 [K02033]
dppB-4 (REMIM1_PF00685): dipeptide ABC transporter permease protein DppB 4 [K02033]
REMIM1_PF00692: oligopeptide ABC transporter permease protein [K02033]
REMIM1_PB00145: oligopeptide ABC transporter permease protein [K02033]
REMIM1_PD00359: dipeptide ABC transporter permease protein [K02033]
REMIM1_PF00561: dipeptide ABC transporter permease protein [K02033]
REMIM1_PD00350: oligopeptide ABC transporter permease protein [K02033]
REMIM1_PD00039: oligopeptide ABC transporter permease protein [K02033]
dppB-3 (REMIM1_CH04087): dipeptide ABC transporter permease protein DppB 3 [K02033]
REMIM1_PC00154: dipeptide/oligopeptide ABC transporter permease protein [K02033]
REMIM1_PF00330: dipeptide/oligopeptide ABC transporter permease protein [K02033]
REMIM1_PF00305: dipeptide ABC transporter permease protein [K02033]
REMIM1_PF00320: dipeptide/oligopeptide ABC transporter permease protein [K02033]
REMIM1_PA00037: oligopeptide ABC transporter permease protein [K02033]
REMIM1_CH00224: peptide ABC transporter permease protein [K02034]
REMIM1_CH00617: oligopeptide ABC transporter permease protein [K02034]
REMIM1_PA00103: oligopeptide ABC transporter permease protein [K02034]
REMIM1_PA00138: oligopeptide ABC transporter permease protein [K02034]
REMIM1_PD00203: oligopeptide ABC transporter permease protein [K02034]
dppC-2 (REMIM1_CH02069): dipeptide ABC transporter permease protein DppC 2 [K02034]
dppC-4 (REMIM1_PF00684): dipeptide ABC transporter permease protein DppC 4 [K02034]
REMIM1_PF00693: oligopeptide ABC transporter permease protein [K02034]
REMIM1_PB00146: oligopeptide ABC transporter permease protein [K02034]
REMIM1_PD00360: dipeptide ABC transporter permease protein [K02034]
REMIM1_PF00560: dipeptide ABC transporter permease protein [K02034]
REMIM1_PD00349: oligopeptide ABC transporter permease protein [K02034]
REMIM1_PD00038: oligopeptide ABC transporter permease protein [K02034]
dppC-3 (REMIM1_CH04088): dipeptide ABC transporter permease protein DppC 3 [K02034]
REMIM1_PC00155: dipeptide/oligopeptide ABC transporter permease protein [K02034]
REMIM1_PF00331: dipeptide/oligopeptide ABC transporter permease protein [K02034]
REMIM1_PF00304: dipeptide ABC transporter permease protein [K02034]
REMIM1_PF00319: dipeptide/oligopeptide ABC transporter permease protein [K02034]
REMIM1_PA00038: oligopeptide ABC transporter permease protein [K02034]
REMIM1_PD00202: oligopeptide ABC transporter ATP-binding protein [K02031]
dppD-2 (REMIM1_CH02070): dipeptide ABC transporter ATP-binding protein DppD 2 [K02031]
REMIM1_PD00363: glutathione ABC transporter ATP-binding protein [K02031, K02032]
REMIM1_PA00104: oligopeptide ABC transporter ATP-binding protein [K02031, K02032]
REMIM1_PF00332: dipeptide/oligopeptide ABC transporter ATP-binding protein [K02031]
REMIM1_PF00303: dipeptide ABC transporter ATP-binding protein [K02031, K02032]
REMIM1_PF00559: dipeptide ABC transporter ATP-binding protein [K02031, K02032]
REMIM1_PB00147: oligopeptide ABC transporter ATP-binding protein [K02031, K02032]
REMIM1_PF00694: oligopeptide ABC transporter ATP-binding protein [K02031, K02032]
REMIM1_PD00041: oligopeptide ABC transporter ATP-binding protein [K02031, K02032]
REMIM1_PA00039: oligopeptide ABC transporter ATP-binding protein [K02031]
REMIM1_PA00139: oligopeptide ABC transporter ATP-binding protein [K02031]
REMIM1_PD00348: oligopeptide ABC transporter ATP-binding protein [K02031]
REMIM1_CH00615: oligopeptide ABC transporter ATP-binding protein [K02031]
dppD-4 (REMIM1_PF00683): dipeptide ABC transporter ATP-binding protein DppD 4 [K02031]
REMIM1_PC00156: dipeptide/oligopeptide ABC transporter ATP-binding protein [K02031]
dppD-3 (REMIM1_CH04089): dipeptide ABC transporter ATP-binding protein DppD 3 [K02031]
REMIM1_PF00318: dipeptide/oligopeptide ABC transporter ATP-binding protein [K02031]
REMIM1_CH00614: oligopeptide ABC transporter ATP-binding protein [K02032]
REMIM1_PA00040: oligopeptide ABC transporter ATP-binding protein [K02032]
dppF-4 (REMIM1_PF00682): dipeptide ABC transporter ATP-binding protein DppF 4 [K02032]
REMIM1_PC00157: dipeptide/oligopeptide ABC transporter ATP-binding protein [K02032]
REMIM1_PD00347: oligopeptide ABC transporter ATP-binding protein [K02032]
REMIM1_PA00140: oligopeptide ABC transporter ATP binding protein [K02032]
dppF-3 (REMIM1_CH04090): dipeptide ABC transporter ATP-binding protein DppF 3 [K02032]
REMIM1_PF00317: dipeptide/oligopeptide ABC transporter ATP-binding protein [K02032]
REMIM1_PF00333: dipeptide/oligopeptide ABC transporter ATP-binding protein [K02032]
dppF-2 (REMIM1_CH02071): dipeptide ABC transporter ATP-binding protein DppF 2 [K02032]
oxaA (REMIM1_CH00446): inner membrane protein OxaA [K03217]
secDF-1 (REMIM1_CH00642): preprotein translocase subunit SecDF 1 [K12257]
secDF-2 (REMIM1_CH01881): preprotein translocase subunit SecDF 2 [K12257]
secE (REMIM1_CH01691): preprotein translocase subunit SecE [K03073]
REMIM1_CH02195: preprotein translocase subunit SecG-like protein [K03075]
secY (REMIM1_CH01729): preprotein translocase subunit SecY [K03076]
yajC (REMIM1_CH01880): preprotein translocase YajC [K03210]
secA (REMIM1_CH03853): preprotein translocase subunit SecA [K03070; EC 7.4.2.8]
REMIM1_CH04046: signal recognition particle-docking FtsY protein [K03110]
secB (REMIM1_CH00006): preprotein translocase subunit SecB [K03071]
ffh (REMIM1_CH04050): signal recognition particle protein [K03106; EC 3.6.5.4]

Compounds on the reference map, across all species
Oxygen; Orthophosphate; Sulfate; Succinate semialdehyde; 4-Aminobutanoate; L-Noradrenaline; L-Adrenaline; L-Fucose; N-Butyryl-L-homoserine lactone; N-(3-Oxooctanoyl)homoserine lactone; N-Heptanoylhomoserine lactone; N-(3-Hydroxy-7-cis-tetradecenoyl)homoserine lactone; 2-Heptyl-3-hydroxy-quinolone; AI-2; 3',5'-Cyclic diGMP; CAI-1; N-Acyl-L-homoserine lactone; cis-11-Methyl-2-dodecenoic acid; 2-Heptyl-4(1H)-quinolone; N-(4-Coumaroyl)-L-homoserine lactone; (4S)-4-Hydroxy-5-phosphooxypentane-2,3-dione; N-(3-Hydroxybutanoyl)-L-homoserine lactone; N-Hexanoyl-L-homoserine lactone; N-(3-Oxohexanoyl)-L-homoserine lactone; N-Octanoyl-L-homoserine lactone; N-3-Hydroxyoctanoyl-L-homoserine lactone; N-3-Oxo-dodecanoyl-L-homoserine lactone; cis-2-Dodecenoic acid; AIP-1; CSP; CSP; Blp; SHP2; SHP3; cCF10; iCF10; cAD1; iAD1; ComX pheromone; PhrA pentapeptide; PhrC pentapeptide; PhrE pentapeptide; PhrF pentapeptide; PhrG pentapeptide; PhrH pentapeptide; PhrK pentapeptide; NprX peptide; PapR peptide; AIP-2; AIP-3; AIP-4; AgrD peptide; AgrD1 peptide; GBAP; R-THMF

The pathway described above: Quorum sensing - Rhizobium etli bv. mimosae Mim1
KEGG pathway rel02024
Class: Cellular Processes > Cellular community - prokaryotes

Quorum sensing (QS) is a regulatory system that allows bacteria to share information about cell density and adjust gene expression accordingly. All QS bacteria produce and release chemical signal molecules called autoinducers (AIs) that increase in concentration as a function of cell density. The most commonly studied AIs belong to one of the following three categories: acylated homoserine lactones, also referred to as AI-1, used by Gram-negative bacteria; peptide signals, used by Gram-positive bacteria; and AI-2, used by both Gram-negative and Gram-positive bacteria. QS can be divided into at least 4 steps: production of AIs by the bacterial cell; release of AIs, either actively or passively, into the surrounding environment; recognition of AIs by specific receptors; and leading to changes in gene regulation once they exceed a threshold concentration. The processes controlled by QS include virulence, competence, conjugation, antibiotic production, motility, sporulation, and biofilm formation.

Related pathways
Flagellar assembly
